UDP-α-D-xylose biosynthesis

Organism: Zea mays M162W
Source: MaizeGDB_E2P2_M162W E2P2 pathway table (computationally predicted pathway/genome database)

Reaction steps:
[UDP-α-D-glucuronate biosynthesis (from UDP-glucose)]
1. UDP-α-D-glucose + H2O + 2 NAD+ => UDP-α-D-glucuronate + 2 NADH + 3 H+ (EC 1.1.1.22; UGD-RXN)
   enzyme: UDP-glucose 6-dehydrogenase, encoded by Zm00033ab052960, Zm00033ab060800, Zm00033ab227000
2. UDP-α-D-glucuronate + H+ => UDP-α-D-xylose + CO2 (EC 4.1.1.35; UDP-GLUCURONATE-DECARBOXYLASE-RXN)
   enzyme: UDP-glucuronate decarboxylase, encoded by Zm00033ab013490, Zm00033ab058960, Zm00033ab137450, Zm00033ab145060, Zm00033ab156960, Zm00033ab288770, Zm00033ab303050, Zm00033ab366940, Zm00033ab383890, Zm00033ab389380, Zm00033ab420270, Zm00033ab420460

Genes (15): Zm00033ab052960, Zm00033ab060800, Zm00033ab227000, Zm00033ab013490, Zm00033ab058960, Zm00033ab137450, Zm00033ab145060, Zm00033ab156960, Zm00033ab288770, Zm00033ab303050, Zm00033ab366940, Zm00033ab383890, Zm00033ab389380, Zm00033ab420270, Zm00033ab420460

Identifier: PWY-4821
Synonyms: UDP-xylose biosynthesis; UDP-D-xylose biosynthesis
Pathway class: UDP-sugar Biosynthesis
Sub-pathways: UDP-α-D-glucuronate biosynthesis (from UDP-glucose)
Linked pathways: UDP-α-D-glucose -> UDP-α-D-glucose biosynthesis I
Evidence in the reference record: computational

Summary (from the reference record of this pathway):
General Information: UDP-xylose (UDP-Xyl) is a nucleotide sugar involved in the synthesis of diverse plant cell wall hemicellulose (xyloglucan, xylan) and minor plant metabolites. Moreover, UDP-Xyl is required for the synthesis of glycoproteins, animal proteoglycans and fungal polysaccharides (for review see [PMID 12481102]). This Pathway in Plants: In plants, the biosynthesis of UDP-Xyl occurs both in the cytosol and in membrane-bound compartments. The major biosynthesis route occurs through the conversion of UDP-glucose (UDP-Glc). This conversion involves two enzymatic steps: the oxidation of UDP-Glc to UDP-glucuronate (UDP-GlcA) by a UDP-Glc dehydrogenase and the subsequent decarboxylation to UDP-Xyl by a UDP-GlcA decarboxylase. Regulation of these enzymes is important in understanding the partitioning of carbon into hemicellulose away from starch, sucrose and cellulose, which are irreversible processes. Biochemical evidence suggests that the timing of expression of UDP-Glc dehydrogenase and to some extent that of UDP-GlcA decarboxylase may control the flux of carbon into hemicellulose in vascular differentiating tissues. Key Notes on the Enzymes: In plants, two different types of UDP-Glc dehydrogenases have been identified so far: the first type, exemplified by the UDP-Glc dehydrogenase isolated from soybean nodules [PMID 8938413], has a unique catalytic activity towards UDP-Glc (EC 1.1.1.22); the second type exemplified by the mammalian-like tobacco dehydrogenase [PMID 15821883] has dual dehydrogenase activities towards UDP-Glc (EC 1.1.1.22) and ethanol (EC 1.1.1.1). Similarly, biochemical analysis of UDP-glucuronate decarboxylases suggests that this enzyme may come in different forms [PMID 15821883].
